EMBL GEMs Loktanella sediminum DSM 28715: Central Metabolism
Organism: Loktanella sediminum DSM 28715
5 reactions and 7 genes.
The model file names no subsystems; reactions are grouped by the subsystem or pathway that their identifiers have in BiGG, VMH, KEGG or MetaCyc, so a group may be only a fragment of its pathway.

- FAD + Glycerol 3-phosphate -> Dihydroxyacetone phosphate + FADH2 in the cytosol. Glycerol-3-phosphate dehydrogenase (FAD) (EC 1.1.99.5), encoded by WP_072899531.1.
- H+ + NADPH + Succinic semialdehyde <-> Gamma-hydroxybutyrate + NADP+ in the cytosol. Gamma-hydroxybutyrate dehydrogenase (NADPH) (EC 1.1.1.-, 1.1.1.), encoded by WP_072900332.1.
- Myo-Inositol + NAD+ -> H+ + NADH + 2-Inosose in the cytosol. Inositol 2-dehydrogenase (EC 1.1.1.18), encoded by WP_072900907.1 or WP_072901977.1.
- Acetoacetate + Succinyl-CoA -> Acetoacetyl-CoA + Succinate in the cytosol. 3-oxoacid CoA-transferase (Succinyl-CoA: acetoacetate) (EC 2.8.3.5), encoded by WP_072900014.1 or WP_072900015.1 or (WP_072900014.1 and WP_072900015.1).
- ATP + Phosphate + Pyruvate -> AMP + H+ + Phosphoenolpyruvate + Diphosphate in the cytosol. Pyruvate,phosphate dikinase. (EC 2.7.9.1), encoded by WP_072899825.1.

Genes: WP_072899531.1, WP_072900332.1, WP_072900907.1, WP_072901977.1, WP_072900014.1, WP_072900015.1, WP_072899825.1